Organism: Kocuria turfanensis. Proteins placed by automatic annotation (unreviewed entries).

Other members. Genes: pgsA_1 (KTU01_08870, A0A512IAP0), KTU01_11970 (A0A512IBJ8)

Pathway: phospholipid metabolism (lipid metabolism) in Kocuria turfanensis.
